MapMan bin: Protein biosynthesis > aminoacyl-tRNA synthetase activities > phenylalanine-tRNA ligase
Species: Brachypodium distachyon
Database: MapMan bin assignment (PLAZA 5.0)
Identifier: 17.2.15
Parent bin: Protein biosynthesis > aminoacyl-tRNA synthetase activities

Genes assigned to this bin (1):
- LOC100836276 (phenylalanine--tRNA ligase, chloroplastic/mitochondrial)
